EMBL GEMs Microvirga guangxiensis CGMCC 1 7666: Threonine and Lysine Metabolism
Organism: Microvirga guangxiensis CGMCC 1 7666
13 reactions and 20 genes.
The model file names no subsystems; reactions are grouped by the subsystem or pathway that their identifiers have in BiGG, VMH, KEGG or MetaCyc, so a group may be only a fragment of its pathway.

- L-Aspartate + ATP ⇌ 4-Phospho-L-aspartate + ADP in the cytosol. Aspartate kinase (EC 2.7.2.4), encoded by WP_091131151.1.
- L-Aspartate 4-semialdehyde + NADP+ + Phosphate ⇌ 4-Phospho-L-aspartate + H+ + NADPH in the cytosol. Aspartate-semialdehyde dehydrogenase (EC 1.2.1.11), encoded by WP_091130344.1.
- L-Allo-threonine + NADP+ ⇌ L-2-Amino-3-oxobutanoate + H+ + NADPH in the cytosol. L-allo-threonine dehydrogenase (EC 1.1.1.381), encoded by WP_091134263.1.
- L-Homoserine + NADP+ ⇌ L-Aspartate 4-semialdehyde + H+ + NADPH in the cytosol. Homoserine dehydrogenase (NADPH) (EC 1.1.1.3), encoded by WP_091135048.1.
- L-Aspartate 4-semialdehyde + Pyruvate → 2,3-Dihydrodipicolinate + H+ + 2 H2O in the cytosol. Dihydrodipicolinate synthase, encoded by WP_091128486.1 or WP_091131390.1 or WP_091132805.1 or WP_091134670.1 or WP_091136044.1.
- 2,3-Dihydrodipicolinate + H+ + NADPH → NADP+ + 2,3,4,5-Tetrahydrodipicolinate in the cytosol. Dihydrodipicolinate reductase (NADPH) (EC 1.3.1.26), encoded by WP_091132160.1 or WP_091133244.1.
- H2O + Succinyl-CoA + 2,3,4,5-Tetrahydrodipicolinate → CoA + N-Succinyl-2-L-amino-6-oxoheptanedioate in the cytosol. Tetrahydrodipicolinate succinylase (EC 2.3.1.117), encoded by WP_091138761.1.
- 2-Oxoglutarate + N-Succinyl-LL-2,6-diaminoheptanedioate ⇌ L-Glutamate + N-Succinyl-2-L-amino-6-oxoheptanedioate in the cytosol. Succinyldiaminopimelate transaminase (EC 2.6.1.17), encoded by WP_091132635.1 or WP_091139549.1.
- ATP + L-Homoserine → ADP + H+ + O-Phospho-L-homoserine in the cytosol. Homoserine kinase (EC 2.7.1.39), encoded by WP_091135299.1.
- H2O + O-Phospho-L-homoserine → Phosphate + L-Threonine in the cytosol. Threonine synthase (EC 4.2.3.1), encoded by WP_091135311.1.
- H2O + N-Succinyl-LL-2,6-diaminoheptanedioate → LL-2,6-Diaminoheptanedioate + Succinate in the cytosol. Succinyl-diaminopimelate desuccinylase (EC 3.5.1.18), encoded by WP_091138759.1 or WP_091139304.1.
- LL-2,6-Diaminoheptanedioate ⇌ Meso-2,6-Diaminoheptanedioate in the cytosol. Diaminopimelate epimerase (EC 5.1.1.7), encoded by WP_091130266.1.
- Meso-2,6-Diaminoheptanedioate + H+ → CO2 + L-Lysine in the cytosol. Diaminopimelate decarboxylase (EC 4.1.1.20), encoded by WP_091133423.1.